Lipopolysaccharide biosynthesis in Vreelandella nigrificans

Class: Bacterial outer membrane biogenesis. Proteins placed by automatic annotation (unreviewed entries).

Member: 3-deoxy-8-phosphooctulonate synthase (EC 2.5.1.55). Genes: kdsA (CPA45_04475, A0A2A4HST8)
  D-arabinose 5-phosphate + phosphoenolpyruvate + H2O = 3-deoxy-alpha-D-manno-2-octulosonate-8-phosphate + phosphate [RHEA:14053]
Member: Kdo2-lipid IVA acyltransferase (EC 2.3.1.241). Genes: lpxL (CPA45_04935, A0A2A4HQI6)
  an alpha-Kdo-(2->4)-alpha-Kdo-(2->6)-lipid IVA + a fatty acyl-[ACP] = an alpha-Kdo-(2->4)-alpha-Kdo-(2->6)-(acyl)-lipid IVA + holo-[ACP] [RHEA:69396]
